Carbohydrate-active enzymes of one genome, by CAZy family (locus or protein name [GenBank protein]).
Glycoside Hydrolases (GH) in 50 proteins; GlycosylTransferases (GT) in 47 proteins; Carbohydrate Esterases (CE) in 3 proteins; Carbohydrate-Binding Modules (CBM) in 11 proteins

GH1 (2): STMUK_3761 [AEF09606.1]; STMUK_3039 (BglA) [AEF08901.1]
GH3 (2): STMUK_1177 (NagZ) [AEF07083.1]; STMUK_2196 (BglX) [AEF08083.1]
GH4 (2): STMUK_4283 (MelA) [AEF10096.1]; STMUK_1283 (CelF) [AEF07187.1]
GH8 (1): STMUK_3602 [AEF09451.1]
GH13 (4): STMUK_4438 (TreC) [AEF10246.1]; STMUK_3650 (MalS) [AEF09497.1]; STMUK_1942 (AmyA) [AEF07835.1]; STMUK_1528 [AEF07430.1]
GH18+CBM5 (1): STMUK_0018 [AEF05952.1]
GH19 (1): STMUK_1849 (fragment) [AEF07746.1]
GH19+CBM73 (1): STMUK_0235 [AEF06168.1]
GH23 (6): STMUK_2599 (YfhD) [AEF08477.1]; STMUK_3100 (MltC) [AEF08962.1]; STMUK_4569 (SlT) [AEF10371.1]; STMUK_4202 [AEF10016.1]; STMUK_2866 (IagB) [AEF08732.1]; STMUK_1771 (EmtA) [AEF07669.1]
GH23+CBM50+CBM50 (1): STMUK_0262 (MltD) [AEF06189.1]
GH24 (3): STMUK_0995 [AEF06903.1]; STMUK_2646 [AEF08524.1]; STMUK_3590 (fragment) [AEF09439.1]
GH30 (1): STMUK_4412 (SrfJ) [AEF10221.1]
GH31 (3): STMUK_3735 (YicI) [AEF09581.1]; STMUK_4002 (YihQ) [AEF09830.1]; STMUK_0042 [AEF05976.1]
GH33 (1): STMUK_1219 [AEF07124.1]
GH37 (2): STMUK_3588 (TreF) [AEF09437.1]; STMUK_1768 (TreA) [AEF07666.1]
GH43 (1): STMUK_0150 [AEF06084.1]
GH73 (2): STMUK_3649 (BaX) [AEF09496.1]; STMUK_1150 (FlgJ) [AEF07056.1]
GH77 (1): STMUK_3499 (MalQ) [AEF09348.1]
GH102 (1): STMUK_2976 (MltA) [AEF08841.1]
GH103 (1): STMUK_2820 (MltB) [AEF08686.1]
GH105 (1): STMUK_1891 [AEF07787.1]
GH108 (1): STMUK_0016 [AEF05950.1]
GH127 (1): STMUK_3665 [AEF09511.1]
GH186 (2): STMUK_1118 (OpgG) [AEF07024.1]; STMUK_1591 (OpgD) [AEF07492.1]
GHnc (3): STMUK_3787 [AEF09632.1]; STMUK_p044 [AEF10454.1]; STMUK_1167 (YceG) [AEF07073.1]
GT1 (1): STMUK_2761 (IroB) [AEF08632.1]
GT2 (12): STMUK_0726 [AEF06640.1]; STMUK_3604 (BcsA) [AEF09453.1]; STMUK_2141 (WcaE) [AEF08029.1]; STMUK_0730 [AEF06644.1]; STMUK_2328 (PmrF) [AEF08214.1]; STMUK_4189 [AEF10003.1]; STMUK_3693 (YibD) [AEF09539.1]; STMUK_1119 (MdoH) [AEF07025.1]; STMUK_0564 (YfdH) [AEF06488.1]; STMUK_2115 (RfbN) [AEF08003.1]; STMUK_2117 (RfbV) [AEF08005.1]; STMUK_2145 (WcaA) [AEF08033.1]
GT4 (8): STMUK_2143 (WcaC) [AEF08031.1]; STMUK_2130 (WcaL) [AEF08018.1]; STMUK_2116 (RfbU) [AEF08004.1]; STMUK_3700 (RfaK) [AEF09546.1]; STMUK_0727 [AEF06641.1]; STMUK_3705 (RfaB) [AEF09551.1]; STMUK_3708 (RfaG) [AEF09554.1]; STMUK_2136 (WcaI) [AEF08024.1]
GT5 (1): STMUK_3520 (GlgA) [AEF09369.1]
GT8 (2): STMUK_3703 (RfaJ) [AEF09549.1]; STMUK_3704 (RfaI) [AEF09550.1]
GT9 (3): STMUK_3709 (RfaQ) [AEF09555.1]; STMUK_3698 (RfaC) [AEF09544.1]; STMUK_3697 (RfaF) [AEF09543.1]
GT19 (1): STMUK_0231 (LpxB) [AEF06164.1]
GT20 (1): STMUK_1908 (OtsA) [AEF07804.1]
GT26 (1): STMUK_3915 (WecG) [AEF09752.1]
GT28 (1): STMUK_0130 (MurG) [AEF06064.1]
GT30 (1): STMUK_3710 (KdtA) [AEF09556.1]
GT35 (2): STMUK_3500 (MalP) [AEF09349.1]; STMUK_3519 (GlgP) [AEF09368.1]
GT51 (4): STMUK_0192 (PonB) [AEF06125.1]; STMUK_3312 (MtgA) [AEF09167.1]; STMUK_3479 (MrcA) [AEF09328.1]; STMUK_2563 (PbpC) [AEF08441.1]
GT56 (1): STMUK_3913 [AEF09750.1]
GT73 (1): STMUK_3701 (RfaZ) [AEF09547.1]
GT83 (1): STMUK_2331 (ArnT) [AEF08217.1]
GT119 (2): STMUK_0129 (FtsW) [AEF06063.1]; STMUK_0644 (MrdB) [AEF06567.1]
GT120 (1): STMUK_3914 (WecF) [AEF09751.1]
GT121 (1): STMUK_3699 (RfaL) [AEF09545.1]
GTnc (2): STMUK_0731 [AEF06645.1]; STMUK_4141 [AEF09959.1]
CE8 (1): STMUK_0791 (YbhC) [AEF06700.1]
CE9 (1): STMUK_0688 (NagA) [AEF06603.1]
CE11 (1): STMUK_0136 (LpxC) [AEF06070.1]
CBM34+GH13 (1): STMUK_0407 (MalZ) [AEF06332.1]
CBM48+GH13 (4): STMUK_3523 (GlgB) [AEF09372.1]; STMUK_1529 [AEF07431.1]; STMUK_3522 (GlgX) [AEF09371.1]; STMUK_1527 [AEF07429.1]
CBM50 (3): STMUK_3026 [AEF08888.1]; STMUK_2783 (YgaU) [AEF08654.1]; STMUK_2914 (NlpD) [AEF08779.1]

This is Salmonella enterica subsp. enterica serovar Typhimurium str. UK-1.